# N-Glycan biosynthesis - Aquila chrysaetos chrysaetos (golden eagle)
KEGG pathway achc00510
Organism: Aquila chrysaetos chrysaetos (golden eagle) (Eukaryotes > Animals > Birds > Accipitriformes)
Genes are placed on KEGG's reference pathway by orthology. The organism may not use every step.
Class: Metabolism > Glycan biosynthesis and metabolism

N-glycan precursor biosynthesis (module M00055, complete in this genome)
1. Dolichyl phosphate => N-Acetyl-D-glucosaminyldiphosphodolichol. UDP-N-acetyl-alpha-D-glucosamine + Dolichyl phosphate <=> UMP + N-Acetyl-D-glucosaminyldiphosphodolichol (R05969, EC 2.7.8.15). Catalysed by UDP-N-acetylglucosamine--dolichyl-phosphate N-acetylglucosaminephosphotransferase: DPAGT1 (115344504).
2. N-Acetyl-D-glucosaminyldiphosphodolichol => N,N'-Chitobiosyldiphosphodolichol. UDP-N-acetyl-D-glucosamine + N-Acetyl-D-glucosaminyldiphosphodolichol <=> UDP + N,N'-Chitobiosyldiphosphodolichol (R05970, EC 2.4.1.141). Catalysed by beta-1,4-N-acetylglucosaminyltransferase: ALG13 (115333895); beta-1,4-N-acetylglucosaminyltransferase: ALG14 (115349699).
3. N,N'-Chitobiosyldiphosphodolichol => (GlcNAc)2 (Man)1 (PP-Dol)1. GDP-D-mannose + N,N'-Chitobiosyldiphosphodolichol <=> GDP + G00003 (R05972, EC 2.4.1.142). Catalysed by beta-1,4-mannosyltransferase: ALG1 (115335859).
4. (GlcNAc)2 (Man)1 (PP-Dol)1 => (GlcNAc)2 (Man)2 (PP-Dol)1. GDP-D-mannose + G00003 <=> GDP + G00004 (R05973, EC 2.4.1.132). Catalysed by alpha-1,3/alpha-1,6-mannosyltransferase: ALG2 (115340463).
5. (GlcNAc)2 (Man)2 (PP-Dol)1 => (GlcNAc)2 (Man)3 (PP-Dol)1. GDP-D-mannose + G00004 <=> GDP + G00005 (R06238, EC 2.4.1.257). Catalysed by alpha-1,3/alpha-1,6-mannosyltransferase: ALG2.
6. (GlcNAc)2 (Man)3 (PP-Dol)1 => (GlcNAc)2 (Man)4 (PP-Dol)1. G00005 + GDP-D-mannose <=> G10526 + GDP (R06127, EC 2.4.1.131). Catalysed by alpha-1,2-mannosyltransferase: ALG11 (115350662).
7. (GlcNAc)2 (Man)4 (PP-Dol)1 => (GlcNAc)2 (Man)5 (PP-Dol)1. G10526 + GDP-D-mannose <=> G00006 + GDP (R06128, EC 2.4.1.131). Catalysed by alpha-1,2-mannosyltransferase: ALG11.
8. (GlcNAc)2 (Man)5 (PP-Dol)1 => (GlcNAc)2 (Man)6 (PP-Dol)1. Dolichyl phosphate D-mannose + G00006 <=> Dolichyl phosphate + G10595 (R06258, EC 2.4.1.258). Catalysed by alpha-1,3-mannosyltransferase: ALG3 (115347167).
9. (GlcNAc)2 (Man)6 (PP-Dol)1 => (GlcNAc)2 (Man)7 (PP-Dol)1. Dolichyl phosphate D-mannose + G10595 <=> Dolichyl phosphate + G10596 (R06259, EC 2.4.1.259). Catalysed by alpha-1,2-mannosyltransferase: ALG9 (115344841).
10. (GlcNAc)2 (Man)7 (PP-Dol)1 => (GlcNAc)2 (Man)8 (PP-Dol)1. Dolichyl phosphate D-mannose + G10596 <=> Dolichyl phosphate + G10597 (R06260, EC 2.4.1.260). Catalysed by alpha-1,6-mannosyltransferase: ALG12 (115342306).
11. (GlcNAc)2 (Man)8 (PP-Dol)1 => (GlcNAc)2 (Man)9 (PP-Dol)1. Dolichyl phosphate D-mannose + G10597 <=> Dolichyl phosphate + G00007 (R06261, EC 2.4.1.261). Catalysed by alpha-1,2-mannosyltransferase: ALG9.
12. From the substrate of step 1: Dolichyl phosphate => Dolichyl beta-D-glucosyl phosphate. UDP-glucose + Dolichyl phosphate <=> UDP + Dolichyl beta-D-glucosyl phosphate (R01005, EC 2.4.1.117). Catalysed by dolichyl-phosphate beta-glucosyltransferase: ALG5 (115353530).
13. Dolichyl beta-D-glucosyl phosphate + (GlcNAc)2 (Man)9 (PP-Dol)1 => (Glc)1 (GlcNAc)2 (Man)9 (PP-Dol)1. Dolichyl D-glucosyl phosphate + G00007 <=> Dolichyl phosphate + G10598 (R06262, EC 2.4.1.267). Catalysed by alpha-1,3-glucosyltransferase: ALG6 (115349392).
14. (Glc)1 (GlcNAc)2 (Man)9 (PP-Dol)1 => (Glc)2 (GlcNAc)2 (Man)9 (PP-Dol)1. Dolichyl D-glucosyl phosphate + G10598 <=> Dolichyl phosphate + G10599 (R06263, EC 2.4.1.265). Catalysed by alpha-1,3-glucosyltransferase: ALG8 (115353492).
15. (Glc)2 (GlcNAc)2 (Man)9 (PP-Dol)1 => (Glc)3 (GlcNAc)2 (Man)9 (PP-Dol)1. Dolichyl D-glucosyl phosphate + G10599 <=> Dolichyl phosphate + G00008 (R06264, EC 2.4.1.256). Catalysed by alpha-1,2-glucosyltransferase: 115341947.

N-glycan biosynthesis, complex type (module M00075, complete in this genome)
1. (GlcNAc)3 (Man)5 (Asn)1 => (GlcNAc)3 (Man)3 (Asn)1. G00013 + 2 H2O <=> G00014 + 2 alpha-D-Mannose (R05984, EC 3.2.1.114). Catalysed by alpha-mannosidase II: MAN2A1 (115336851), MAN2A2 (115342030).
2. (GlcNAc)3 (Man)3 (Asn)1 => (GlcNAc)4 (Man)3 (Asn)1. UDP-N-acetyl-D-glucosamine + G00014 <=> UDP + G00015 (R05985, EC 2.4.1.143). Catalysed by alpha-1,6-mannosyl-glycoprotein beta-1,2-N-acetylglucosaminyltransferase: MGAT2 (115338575).
3. (GlcNAc)4 (Man)3 (Asn)1 => (GlcNAc)5 (Man)3 (Asn)1. UDP-N-acetyl-D-glucosamine + G00015 <=> UDP + G00019 (R05986, EC 2.4.1.144). Catalysed by beta-1,4-mannosyl-glycoprotein beta-1,4-N-acetylglucosaminyltransferase: MGAT3 (115352370).
4. From the product of step 2: (GlcNAc)4 (Man)3 (Asn)1 => (GlcNAc)5 (Man)3 (Asn)1. UDP-N-acetyl-D-glucosamine + G00015 <=> UDP + G00020 (R05987, EC 2.4.1.145). Catalysed by alpha-1,3-mannosylglycoprotein beta-1,4-N-acetylglucosaminyltransferase A/B: MGAT4B (115334116), MGAT4A (115334492), MGAT4D (115345503).
5. (GlcNAc)5 (Man)3 (Asn)1 => (GlcNAc)6 (Man)3 (Asn)1. UDP-N-acetyl-D-glucosamine + G00020 <=> UDP + G00021 (R05991, EC 2.4.1.155). Catalysed by alpha-1,3(6)-mannosylglycoprotein beta-1,6-N-acetyl-glucosaminyltransferase: MGAT5 (115342453); mannosyl alpha-1,6-glycoprotein beta-1,6-N-acetyl-glucosaminyltransferase, isozyme B: MGAT5B (115341580).
6. (GlcNAc)6 (Man)3 (Asn)1 => (GlcNAc)7 (Man)3 (Asn)1. UDP-N-acetyl-D-glucosamine + G00021 <=> UDP + G00022 (R05992, EC 2.4.1.201). Catalysed by alpha-1,3-mannosylglycoprotein beta-1,4-N-acetylglucosaminyltransferase C: 115334914, MGAT4C (115336341).
7. From the product of step 2: (GlcNAc)4 (Man)3 (Asn)1 => Core fucose. GDP-L-fucose + G00015 <=> GDP + Core fucose (R05988, EC 2.4.1.68). Catalysed by glycoprotein 6-alpha-L-fucosyltransferase: FUT8 (115334673).
8. Core fucose => (Gal)2 (GlcNAc)4 (LFuc)1 (Man)3 (Asn)1. 2 UDP-D-galactose + Core fucose <=> 2 UDP + G00017 (R05989, EC 2.4.1.38). Catalysed by beta-1,4-galactosyltransferase 1: B4GALT1 (115337075); beta-1,4-galactosyltransferase 2: B4GALT2 (115349431); beta-1,4-galactosyltransferase 3: 115343600, B4GALT3 (115345597).
9. (Gal)2 (GlcNAc)4 (LFuc)1 (Man)3 (Asn)1 => DS 3. 2 CMP-N-acetylneuraminate + G00017 <=> 2 CMP + DS 3 (R05990, EC 2.4.3.1). Catalysed by beta-galactoside alpha-2,6-sialyltransferase (sialyltransferase 1): ST6GAL1 (115347041).

N-glycan precursor trimming (module M00073, partly present)
1. (Glc)3 (GlcNAc)2 (Man)9 (Asn)1 => (Glc)2 (GlcNAc)2 (Man)9 (Asn)1. Reaction R05979. No gene is listed for this step.
2. (Glc)2 (GlcNAc)2 (Man)9 (Asn)1 => (Glc)1 (GlcNAc)2 (Man)9 (Asn)1. H2O + G00171 <=> D-Glucose + G00010 (R05980, EC 3.2.1.207). Catalysed by mannosyl-oligosaccharide alpha-1,3-glucosidase: GANAB (115338323).
3. (Glc)1 (GlcNAc)2 (Man)9 (Asn)1 => (GlcNAc)2 (Man)9 (Asn)1. H2O + G00010 <=> D-Glucose + G00011 (R05981, EC 3.2.1.207). Catalysed by mannosyl-oligosaccharide alpha-1,3-glucosidase: GANAB.
4. (GlcNAc)2 (Man)9 (Asn)1 => (GlcNAc)2 (Man)8 (Asn)1. H2O + G00011 <=> D-Mannose + G10694 (R06722, EC 3.2.1.209). Catalysed by endoplasmic reticulum Man9GlcNAc2 1,2-alpha-mannosidase: MAN1B1 (115334793).
5. (GlcNAc)2 (Man)8 (Asn)1 => (GlcNAc)2 (Man)5 (Asn)1. G10694 + 3 H2O <=> G00012 + 3 D-Mannose (R12479, EC 3.2.1.113). Catalysed by mannosyl-oligosaccharide alpha-1,2-mannosidase: MAN1A1 (115333965), MAN1A2 (115343773), MAN1C1 (115351730).

Further reactions
  (Glc)3 (GlcNAc)2 (Man)9 (PP-Dol)1 + Protein asparagine => Dolichyl diphosphate + (Glc)3 (GlcNAc)2 (Man)9 (Asn)1. Protein asparagine + G00008 <=> Dolichyl diphosphate + G00009 (R05976, EC 2.4.99.18). Catalysed by dolichyl-diphosphooligosaccharide---protein glycosyltransferase: STT3B (115338759), STT3A (115344765); dolichyl-diphosphooligosaccharide---protein glycosyltransferase subunit 1 (ribophorin I): RPN1 (115333309); dolichyl-diphosphooligosaccharide---protein glycosyltransferase subunit 2 (ribophorin II): RPN2 (115339548); dolichyl-diphosphooligosaccharide---protein glycosyltransferase subunit DAD1/OST2: DAD1 (115345150); dolichyl-diphosphooligosaccharide---protein glycosyltransferase subunit DDOST/WBP1: DDOST (115342444); dolichyl-diphosphooligosaccharide---protein glycosyltransferase subunit MAGT1/TUSC3: MAGT1 (115333843), TUSC3 (115344991); oligosaccharyltransferase complex subunit OSTC: OSTC (115345738); transmembrane protein 258: TMEM258 (115351600); dolichyl-diphosphooligosaccharide--protein glycosyltransferase subunit KCP2: KRTCAP2 (115346381).
  Dolichol => Dolichyl phosphate. CTP + Dolichol <=> CDP + Dolichyl phosphate (R01018, EC 2.7.1.108). Catalysed by dolichol kinase: DOLK (115334797).
  GDP-mannose + Dolichyl phosphate => Dolichyl phosphate D-mannose. GDP-mannose + Dolichyl phosphate <=> GDP + Dolichyl phosphate D-mannose (R01009, EC 2.4.1.83). Catalysed by dolichol-phosphate mannosyltransferase: DPM1 (115339972); dolichol phosphate-mannose biosynthesis regulatory protein: DPM2 (115334784); dolichol-phosphate mannosyltransferase subunit 3: DPM3 (115346021).
  (GlcNAc)2 (Man)5 (Asn)1 => (GlcNAc)3 (Man)5 (Asn)1. UDP-N-acetyl-D-glucosamine + G00012 <=> UDP + G00013 (R05983, EC 2.4.1.101). Catalysed by alpha-1,3-mannosyl-glycoprotein beta-1,2-N-acetylglucosaminyltransferase: MGAT1 (115337871).
  Dolichyl diphosphate => Dolichyl phosphate. Dolichyl diphosphate + H2O <=> Dolichyl phosphate + Orthophosphate (R01004, EC 3.6.1.43). Catalysed by dolichyldiphosphatase: DOLPP1 (115334792).
  Polyprenol => Dolichol. Dolichol + NADP+ <=> Polyprenol + NADPH + H+ (R12299, EC 1.3.1.94). Catalysed by 3-oxo-5-alpha-steroid 4-dehydrogenase 3 / polyprenol reductase: SRD5A3 (115347095).
  Polyprenol => ditrans,polycis-Polyprenal. Polyprenol + NAD+ <=> ditrans,polycis-Polyprenal + NADH + H+ (R13402, EC 1.1.1.441). Catalysed by polyprenol dehydrogenase [NAD(P)H]: DHRSX (115334668).
  ditrans,polycis-Polyprenal => Dolichal. Dolichal + NADP+ <=> ditrans,polycis-Polyprenal + NADPH + H+ (R13444, EC 1.3.1.94). Catalysed by 3-oxo-5-alpha-steroid 4-dehydrogenase 3 / polyprenol reductase: SRD5A3.
  Dolichal => Dolichol. Dolichol + NADP+ <=> Dolichal + NADPH + H+ (R13403, EC 1.1.1.441). Catalysed by polyprenol dehydrogenase [NAD(P)H]: DHRSX.

Interactions and regulation (reference wiring, genes placed by orthology)
  Key: -> activation, -| inhibition, => induced expression, =| repressed expression, --- binding, -+- dissociation, ..> indirect effect, -/- lost interaction, ... state change.
  MAN1B1 is linked to MAN1A1/MAN1A2/MAN1C1 (relation type not given)
  MAN1A1/MAN1A2/MAN1C1 is linked to MGAT1 (relation type not given)

Other genes on the map
  ST6GAL2 (115334558): beta-galactoside alpha-2,6-sialyltransferase 2 isoform X1 [K00779; EC 2.4.3.1]

Modules complete in this genome
  N-glycan precursor biosynthesis (M00055)
  N-glycosylation by oligosaccharyltransferase (M00072)
  N-glycan biosynthesis, complex type (M00075)
